Purine metabolism in Bartonella florencae R4
Subsystem of EMBL GEMs Bartonella florencae R4, a genome-scale metabolic model of Bartonella florencae R4. It holds 3 reactions.
The model file names no subsystems; reactions are grouped by the subsystem or pathway that their identifiers have in BiGG, VMH, KEGG or MetaCyc, so a group may be only a fragment of its pathway.

1. AICART2, EC 6.3.4.23
   5-Amino-1-(5-Phospho-D-ribosyl)imidazole-4-carboxamide + ATP + Formate → ADP + 5-Formamido-1-(5-phospho-D-ribosyl)imidazole-4-carboxamide + Phosphate  (cytosol)

2. Deoxyguanosine kinase, EC 2.7.1.113, 2.7.1.145, 2.7.1.74
   ATP + Deoxyguanosine → ADP + DGMP + H+  (cytosol)

3. Nucleoside diphosphate kinase  ATPIDP, EC 2.7.4.6
   ATP + IDP → ADP + ITP  (cytosol)